One subsystem of EMBL GEMs Hymenobacter aerophilus DSM 13606, a genome-scale metabolic model of Hymenobacter aerophilus DSM 13606: 13 reactions and 6 genes.
The model file names no subsystems; reactions are grouped by the subsystem or pathway that their identifiers have in BiGG, VMH, KEGG or MetaCyc, so a group may be only a fragment of its pathway.

1. 3-hydroxypimeloyl-CoA dehydrogenase, EC 1.1.1.35
   NAD+ + 3-Hydroxypimelyl-CoA ⇌ H+ + NADH + 3-Oxopimeloyl-CoA  (cytosol)
   Genes: WP_019946625.1

2. Oxopimelylcoa:glutarylcoa acyltransferase, EC 2.3.1.16
   CoA + 3-Oxopimeloyl-CoA ⇌ Acetyl-CoA + 5 H+ + Glutaryl-CoA  (cytosol)
   Genes: WP_019946371.1

3. Benzoylsuccinyl-CoA thiolase
   CoA + 4 H+ + O-Succinylbenzoyl-CoA ⇌ Succinyl-CoA + Benzoyl-CoA  (cytosol)

4. BenzoylCoA reductase (Ech associated, periplasm) 6 protons
   6 H+ [periplasm] + Benzoyl-CoA [cytosol] + Ferredoxin (reduced form 4:2) [cytosol] ⇌ 4 H+ [cytosol] + Cyclohexa-1,5-dienecarbonyl-CoA [cytosol] + Ferredoxin (oxidized form 4:2) [cytosol]

5. Cyclohexa-1,5-dienecarbonyl-CoA hydro-lyase, EC 4.2.1.100
   H2O + Cyclohexa-1,5-dienecarbonyl-CoA ⇌ 6-Hydroxycyclohex-1-ene-1-carboxyl-CoA  (cytosol)

6. 6-hydroxycyclohex-1-ene-1-carbonyl CoA dehydrogenase, EC 1.1.1.368
   NAD+ + 6-Hydroxycyclohex-1-ene-1-carboxyl-CoA ⇌ 5 H+ + NADH + 6-oxocyclohex-1-ene-1-carboxyl-CoA  (cytosol)

7. Succinyl:benzoate CoA transferase
   4 H+ + Succinyl-CoA + Benzoate ⇌ Succinate + Benzoyl-CoA  (cytosol)

8. Succinyl:4-hydroxybenzoate CoA transferase
   4-Hydroxybenzoate + Succinyl-CoA ⇌ Succinate + 4 hydroxybenoyl CoA  (cytosol)

9. 4-hydroxybenzoylCoA reducatse
   6 H+ + 4 hydroxybenoyl CoA + Ferredoxin (reduced form 4:2) → H2O + Benzoyl-CoA + Ferredoxin (oxidized form 4:2)  (cytosol)
   Genes: WP_019948132.1 and WP_019949649.1 and WP_019949651.1

10. Benzaldehyde dehydrogenase, EC 1.2.1.29
   H2O + NAD+ + Benzaldehyde → 2 H+ + NADH + Benzoate  (cytosol)
   Genes: WP_019947884.1

11. 6-oxo-cyclohex-1-ene-carbonyl-CoA hydrolase, EC 3.7.1.21
   3-Hydroxypimelyl-CoA → 4 H+ + 2 H2O + 6-oxocyclohex-1-ene-1-carboxyl-CoA  (cytosol)

12. P-cresol methylhydroxylase / 4-hydroxybenzyl alcohol dehydrogenase(membrane bound, enzyme)
   Menaquinone 8 [cytosol] + 4-Hydroxy-benzyl alcohol [periplasm] → Menaquinol 8 [cytosol] + 4-Hydroxybenzaldehyde [periplasm]

13. VNDH 2, EC 1.2.1.64
   H2O + NAD+ + 4-Hydroxybenzaldehyde → 4-Hydroxybenzoate + 2 H+ + NADH  (cytosol)
   Genes: WP_019947884.1

Subsystem: Aromatic Compound degradation